Neuroactive ligand signaling - Eriocheir sinensis (Chinese mitten crab)
KEGG pathway esn04082
Organism: Eriocheir sinensis (Chinese mitten crab) (Eukaryotes > Animals > other Arthropods > Crustaceans)
Derived from the reference map by orthology, which does not show that the pathway is active here.
Class: Environmental Information Processing > Signaling molecules and interaction

Interactions and regulation (reference wiring, genes placed by orthology):
Key: -> activation, -| inhibition, => induced expression, =| repressed expression, --- binding, -+- dissociation, ..> indirect effect, -/- lost interaction, ... state change.
127004144 [GNAQ] -> norpA/Plc21C
norpA/Plc21C is linked to Pkc53E via Diacylglycerol
L-Glutamate is linked to mGluR/127001044 [GRM3]/126980934 [GRM8], 126980668 [GRIN1] group (126980668 [GRIN1], 127001224 [GRIN1], 126986214 [GRIN2B], 127001480 [GRIN2B], 127006228 [GRIN2B]), 127005570 [GRIA2] and 127003532 [SLC1A2] (relation type not given)
mGluR/127001044 [GRM3]/126980934 [GRM8] -> Gbeta5 group (Gbeta5, Galphai, Gbeta13F, 126991065 [GNAO], 126998855 [GNAO])
Gbeta5 group -| Ac3 group (Ac3, Ac13E, 127000221 [ADCY1], 126980980 [ADCY2], 126984370 [ADCY5])
Calcium cation/Sodium cation is linked to 126980668 [GRIN1] group (relation type not given)
Sodium cation is linked to 127005570 [GRIA2] (relation type not given)
Galphas -> Ac3 group
Ac3 group is linked to Pka-C1 via 3',5'-Cyclic AMP
L-Adrenaline/L-Noradrenaline is linked to Octalpha2R/126983354 [ADRA2A]/126999766 [ADRA2A] (relation type not given)
Octalpha2R/126983354 [ADRA2A]/126999766 [ADRA2A] -> Gbeta5 group
L-Adrenaline/L-Noradrenaline is linked to Vmat/126985966 [SLC18A1_2] (relation type not given)
L-Glutamate is linked to VGlut (relation type not given)
Histamine is linked to 127004391 [HRH1] (relation type not given)
127004391 [HRH1] -> 127004144 [GNAQ]
Histamine is linked to Vmat/126985966 [SLC18A1_2] (relation type not given)
4-Aminobutanoate is linked to GABA-B-R1, Lcch3 group (Lcch3, Rdl, 126987529 [GABRA], 126988485 [GABRA], 126991795 [GABRA], 126998989 [GABRA]) and Gat/126989475 [SLC6A13] (relation type not given)
GABA-B-R1 -> Gbeta5 group
Glycine is linked to 126987514 [GLRA3]/127005836 [GLRA3] and 126987045 [SLC6A5_9] group (126987045 [SLC6A5_9], 126993168 [SLC6A5_9], 126994868 [SLC6A5_9], 126994869 [SLC6A5_9], 126994990 [SLC6A5_9], 126995206 [SLC6A5_9], 127001334 [SLC6A5_9], 127002040 [SLC6A5_9], 127005800 [SLC6A5_9], 127008790 [SLC6A5_9], 127008791 [SLC6A5_9], 127008953 [SLC6A5_9], 127008957 [SLC6A5_9], 127008958 [SLC6A5_9], 127008995 [SLC6A5_9], 127009463 [SLC6A5_9], 127009464 [SLC6A5_9], 127009709 [SLC6A5_9]) (relation type not given)
Cl- is linked to 126987514 [GLRA3]/127005836 [GLRA3] (relation type not given)
4-Aminobutanoate is linked to VGAT group (VGAT, 126982193 [SLC32A], 126982207 [SLC32A], 126982311 [SLC32A], 126982312 [SLC32A], 127008521 [SLC32A], 127008530 [SLC32A], 127008533 [SLC32A]) (relation type not given)
Acetylcholine is linked to mAChR-A and 126980887 [CHRNA7] (relation type not given)
mAChR-A -> 127004144 [GNAQ]
Glycine is linked to VGAT group (relation type not given)
126989070 [ACHE] is linked to ChAT via Choline
Sodium cation/Calcium cation is linked to 126980887 [CHRNA7] (relation type not given)
Dopamine is linked to 126980360 [DRD1], 127003235 [DRD3] and DAT/126999270 [SLC6A3] (relation type not given)
126980360 [DRD1] -> 127004144 [GNAQ]
127003235 [DRD3] -> Gbeta5 group
Gbeta5 group -| 126984370 [ADCY5]
Galphas/126996129 [GNAL] -> 126984370 [ADCY5]
126984370 [ADCY5] is linked to Pka-C1 via 3',5'-Cyclic AMP
Dopamine is linked to Vmat/126985966 [SLC18A1_2] (relation type not given)
Serotonin is linked to 5-HT2A/5-HT2B, 126982574 [HTR7], 126985833 [HTR1]/127005040 [HTR1] and 126985007 [SLC6A4]/126998618 [SLC6A4] (relation type not given)
126985833 [HTR1]/127005040 [HTR1] -> Gbeta5 group
126982574 [HTR7] -> Galphas
5-HT2A/5-HT2B -> 127004144 [GNAQ]
126986544 [TACR3]/126986545 [TACR3]/127003527 [TACR3] -> 127004144 [GNAQ]
Serotonin is linked to Vmat/126985966 [SLC18A1_2] (relation type not given)

Genes:
127004144: guanine nucleotide-binding protein G(q) subunit alpha isoform X1 [K04634]
norpA (126992735): 1-phosphatidylinositol 4,5-bisphosphate phosphodiesterase-like isoform X1 [K05858; EC 3.1.4.11]
Plc21C (127002705): 1-phosphatidylinositol 4,5-bisphosphate phosphodiesterase classes I and II-like isoform X1 [K05858; EC 3.1.4.11]
Pkc53E (126982141): protein kinase C, brain isozyme-like isoform X1 [K02677; EC 2.7.11.13]
Galphas (127004547): guanine nucleotide-binding protein G(s) subunit alpha [K04632]
127000221: Ca(2+)/calmodulin-responsive adenylate cyclase-like isoform X1 [K08041; EC 4.6.1.1]
126980980: adenylate cyclase type 2-like isoform X1 [K08042; EC 4.6.1.1]
Ac3 (127002905): adenylate cyclase type 3-like isoform X1 [K08043; EC 4.6.1.1]
126984370: adenylate cyclase type 6-like isoform X1 [K08045; EC 4.6.1.1]
Ac13E (126983793): adenylate cyclase type 9-like isoform X1 [K08049; EC 4.6.1.1]
Pka-C1 (126998185): cAMP-dependent protein kinase catalytic subunit 1 isoform X1 [K04345; EC 2.7.11.11]
127001044: metabotropic glutamate receptor 3-like isoform X1 [K04606]
mGluR (127005352): metabotropic glutamate receptor-like [K04606]
126980934: metabotropic glutamate receptor 7-like [K04610]
Galphai (126999852): guanine nucleotide-binding protein G(i) subunit alpha [K04630]
126991065: LOW QUALITY PROTEIN: guanine nucleotide-binding protein G(o) subunit alpha-like [K04534]
126998855: guanine nucleotide-binding protein G(o) subunit alpha [K04534]
Gbeta13F (127001659): guanine nucleotide-binding protein G(I)/G(S)/G(T) subunit beta-1 [K04536]
Gbeta5 (126998958): guanine nucleotide-binding protein subunit beta-5-like [K04539]
126980668: glutamate [NMDA] receptor subunit 1-like isoform X1 [K05208]
127001224: glutamate [NMDA] receptor subunit 1-like isoform X1 [K05208]
126986214: glutamate receptor ionotropic, NMDA 2B-like [K05210]
127001480: glutamate receptor ionotropic, NMDA 2B-like [K05210]
127006228: glutamate receptor ionotropic, NMDA 2B-like [K05210]
127005570: glutamate receptor 4-like [K05198]
127003532: excitatory amino acid transporter-like isoform X1 [K05613]
VGlut (126985613): vesicular glutamate transporter 1-like [K12302]
GABA-B-R1 (127005514): gamma-aminobutyric acid type B receptor subunit 1-like isoform X1 [K04615]
126987529: gamma-aminobutyric acid receptor subunit alpha-6-like isoform X1 [K05175]
126988485: gamma-aminobutyric acid receptor alpha-like [K05175]
126991795: gamma-aminobutyric acid receptor subunit alpha-6-like isoform X1 [K05175]
126998989: gamma-aminobutyric acid receptor alpha-like isoform X1 [K05175]
Lcch3 (126987530): gamma-aminobutyric acid receptor subunit beta-like isoform X1 [K05181]
Rdl (127005568): gamma-aminobutyric acid receptor subunit beta-like isoform X1 [K05181]
Gat (126984152): sodium- and chloride-dependent GABA transporter 1-like [K05034]
126989475: sodium- and chloride-dependent GABA transporter 2-like [K05046]
126982193: uncharacterized protein LOC126982193 [K15015]
126982207: uncharacterized protein LOC126982207 [K15015]
126982311: uncharacterized protein LOC126982311 [K15015]
126982312: uncharacterized protein LOC126982312 [K15015]
VGAT (126987103): vesicular inhibitory amino acid transporter-like [K15015]
127008521: uncharacterized protein LOC127008521 [K15015]
127008530: uncharacterized protein LOC127008530 [K15015]
127008533: uncharacterized protein LOC127008533 [K15015]
126987514: glycine receptor subunit alpha-3-like isoform X1 [K05195]
127005836: glycine receptor subunit alpha-2-like isoform X1 [K05195]
126987045: sodium- and chloride-dependent glycine transporter 1-like isoform X1 [K05038]
126993168: sodium- and chloride-dependent glycine transporter 1-like [K05038]
126994868: sodium-dependent nutrient amino acid transporter 1-like [K05038]
126994869: sodium-dependent nutrient amino acid transporter 1-like [K05038]
126994990: sodium-dependent nutrient amino acid transporter 1-like isoform X1 [K05038]
126995206: sodium-dependent nutrient amino acid transporter 1-like [K05038]
127001334: sodium- and chloride-dependent glycine transporter 2-like [K05038]
127002040: sodium-dependent nutrient amino acid transporter 1-like [K05038]
127005800: sodium-dependent proline transporter-like [K05038]
127008790: sodium-dependent nutrient amino acid transporter 1-like [K05038]
127008791: sodium-dependent nutrient amino acid transporter 1-like [K05038]
127008953: sodium-dependent nutrient amino acid transporter 1-like [K05038]
127008957: sodium-dependent nutrient amino acid transporter 1-like [K05038]
127008958: sodium-dependent nutrient amino acid transporter 1-like [K05038]
127008995: sodium-dependent nutrient amino acid transporter 1-like isoform X1 [K05038]
127009463: sodium- and chloride-dependent glycine transporter 2-like [K05038]
127009464: sodium- and chloride-dependent glycine transporter 1-like isoform X1 [K05038]
127009709: sodium- and chloride-dependent GABA transporter 1-like isoform X1 [K05038]
mAChR-A (126983114): muscarinic acetylcholine receptor DM1-like [K04131]
126980887: neuronal acetylcholine receptor subunit alpha-7-like isoform X1 [K04809]
126989070: acetylcholinesterase-like isoform X1 [K01049; EC 3.1.1.7]
ChT (127000292): high-affinity choline transporter 1-like isoform X1 [K14387]
127003814: high-affinity choline transporter 1-like isoform X1 [K14387]
ChAT (127000295): choline O-acetyltransferase-like [K00623; EC 2.3.1.6]
126980360: dopamine receptor 1-like [K04144]
126996129: guanine nucleotide-binding protein G(s) subunit alpha-like [K04633]
127003235: octopamine receptor beta-1R-like [K04146]
126999270: sodium-dependent dopamine transporter-like isoform X1 [K05036]
DAT (127010420): sodium-dependent dopamine transporter-like [K05036]
126985966: synaptic vesicular amine transporter-like [K08155]
Vmat (126989169): synaptic vesicular amine transporter-like [K08155]
5-HT2A (126987900): beta-1 adrenergic receptor-like [K04157]
5-HT2B (127006840): D(2)-like dopamine receptor [K04157]
126982574: 5-hydroxytryptamine receptor 1-like isoform X1 [K04163]
126985833: 5-hydroxytryptamine receptor-like [K04153]
127005040: 5-hydroxytryptamine receptor-like [K04153]
126985007: sodium-dependent serotonin transporter-like [K05037]
126998618: sodium-dependent serotonin transporter-like [K05037]
126983354: octopamine receptor beta-2R-like [K04138]
126999766: alpha-1A adrenergic receptor-like [K04138]
Octalpha2R (126998088): alpha-2C adrenergic receptor-like [K04139]
127004391: histamine H1 receptor-like [K04149]
126986544: tachykinin-like peptides receptor 99D [K04224]
126986545: tachykinin-like peptides receptor 99D [K04224]
127003527: tachykinin-like peptides receptor 86C isoform X1 [K04224]
126984078: venom carboxylesterase-6-like
